Glycerolipid metabolism - Pipistrellus kuhlii (Kuhl's pipistrelle)
KEGG pathway pkl00561
Organism: Pipistrellus kuhlii (Kuhl's pipistrelle) (Eukaryotes > Animals > Mammals > Chiroptera)
The steps and any description are KEGG's general ones. This genome's genes are matched to them by orthology.
Class: Metabolism > Lipid metabolism

[Triacylglycerol biosynthesis (module M00089, complete in this genome)]
Step 1: sn-Glycerol 3-phosphate => 1-Acyl-sn-glycerol 3-phosphate. sn-Glycerol 3-phosphate + Acyl-CoA <=> 1-Acyl-sn-glycerol 3-phosphate + CoA (R00851, EC 2.3.1.15). Catalysed by glycerol-3-phosphate O-acyltransferase 1/2: GPAT2 (118717697), GPAM (118719483); glycerol-3-phosphate O-acyltransferase 3/4: GPAT3 (118704442), GPAT4 (118728667).
Step 2: 1-Acyl-sn-glycerol 3-phosphate => Phosphatidate. Phosphatidate + CoA <=> 1-Acyl-sn-glycerol 3-phosphate + Acyl-CoA (R02241, EC 2.3.1.51). Catalysed by lysophosphatidate acyltransferase: AGPAT1 (118705122), AGPAT2 (118707053); lysocardiolipin and lysophospholipid acyltransferase: LCLAT1 (118717148); lysophospholipid acyltransferase 1/2: MBOAT2 (118718094), MBOAT1 (118723629); lysophosphatidic acid acyltransferase / lysophosphatidylinositol acyltransferase: AGPAT4 (118708851), AGPAT3 (118723414); lysophosphatidiate acyltransferase: AGPAT5 (118710618).
Step 3: Phosphatidate => 1,2-Diacyl-sn-glycerol. Phosphatidate + H2O <=> 1,2-Diacyl-sn-glycerol + Orthophosphate (R02239, EC 3.1.3.4). Catalysed by phospholipid phosphatase: PLPP1 (118702798), PLPP2 (118710854), PLPP3 (118724935); phosphatidate phosphatase LPIN: LPIN2 (118707401), LPIN3 (118707842), LPIN1 (118717051); diacylglycerol diphosphate phosphatase / phosphatidate phosphatase: PLPP4 (118710536), PLPP5 (118728582).
Step 4: 1,2-Diacyl-sn-glycerol => Triacylglycerol. Triacylglycerol + CoA <=> 1,2-Diacyl-sn-glycerol + Acyl-CoA (R02251, EC 2.3.1.20). Catalysed by diacylglycerol O-acyltransferase 1: DGAT1 (118710157); diacylglycerol O-acyltransferase 2: DGAT2 (118712749); 2-acylglycerol O-acyltransferase 3: MOGAT3 (118703388).

[Acylglycerol degradation (module M00098, complete in this genome)]
Step 1: Triacylglycerol => 1,2-Diacyl-sn-glycerol. Triacylglycerol + H2O <=> 1,2-Diacyl-sn-glycerol + Fatty acid (R02250, EC 3.1.1.3). Catalysed by bile salt-stimulated lipase: 118708876, 118708880, 118708881; patatin-like phospholipase domain-containing protein 3: PNPLA3 (118708793), 118708804; pancreatic triacylglycerol lipase: PNLIP (118719518); pancreatic lipase-related protein 1: PNLIPRP1 (118719516); pancreatic lipase-related protein 2: 118719513; pancreatic lipase-related protein 3: PNLIPRP3 (118719517); gastric triacylglycerol lipase: LIPF (118719261); patatin-like phospholipase domain-containing protein 2: PNPLA2 (118717946); hepatic triacylglycerol lipase: LIPC (118720567); endothelial lipase: LIPG (118707890).
Step 2: 1,2-Diacyl-sn-glycerol => 1-Acylglycerol. 1,2-Diacyl-sn-glycerol + H2O <=> 1-Acylglycerol + Fatty acid (R02687, EC 3.1.1.3). Catalysed by bile salt-stimulated lipase: 118708876, 118708880, 118708881; patatin-like phospholipase domain-containing protein 3: PNPLA3, 118708804; pancreatic triacylglycerol lipase: PNLIP; pancreatic lipase-related protein 1: PNLIPRP1; pancreatic lipase-related protein 2: 118719513; pancreatic lipase-related protein 3: PNLIPRP3; gastric triacylglycerol lipase: LIPF; patatin-like phospholipase domain-containing protein 2: PNPLA2; hepatic triacylglycerol lipase: LIPC; endothelial lipase: LIPG.
Step 3: 1-Acylglycerol => Glycerol. 1-Acylglycerol + H2O <=> Glycerol + Fatty acid (R01351, EC 3.1.1.23). Catalysed by acylglycerol lipase: MGLL (118708489); abhydrolase domain-containing protein 16A: ABHD16A (118705330).

[Further reactions]
- Glycerol => sn-Glycerol 3-phosphate. ATP + Glycerol <=> ADP + sn-Glycerol 3-phosphate (R00847, EC 2.7.1.30). Catalysed by glycerol kinase: 118708301, GK2 (118708745), GK (118719872).
- 1-Acylglycerol => 1-Acyl-sn-glycerol 3-phosphate. ATP + 1-Acylglycerol <=> ADP + 1-Acyl-sn-glycerol 3-phosphate (R02757, EC 2.7.1.94). Catalysed by acylglycerol kinase: AGK (118713964).
- 1-Acylglycerol => 1,2-Diacyl-sn-glycerol. Acyl-CoA + 1-Acylglycerol <=> CoA + 1,2-Diacyl-sn-glycerol (R03755, EC 2.3.1.22). Catalysed by 2-acylglycerol O-acyltransferase 3: MOGAT3; 2-acylglycerol O-acyltransferase 2: 118703389, MOGAT2 (118713330); 2-acylglycerol O-acyltransferase 1: MOGAT1 (118709635); DGAT1/2-independent enzyme synthesizing storage lipids: TMEM68 (118718270).
- 1,2-Diacyl-sn-glycerol => Phosphatidate. ATP + 1,2-Diacyl-sn-glycerol <=> ADP + Phosphatidate (R02240, EC 2.7.1.107). Catalysed by diacylglycerol kinase (ATP): DGKD (118709336), DGKZ (118713109), DGKI (118713451), DGKB (118714239), DGKG (118723248), DGKE (118728034), DGKA (118728257), DGKH (118728410), DGKK (118731700).
- Digalactosyl-diacylglycerol => 1,2-Diacyl-3-beta-D-galactosyl-sn-glycerol. Digalactosyl-diacylglycerol + H2O <=> 1,2-Diacyl-3-beta-D-galactosyl-sn-glycerol + D-Galactose (R04470, EC 3.2.1.22). Catalysed by alpha-galactosidase: GLA (118720039).
- Triacylglycerol => Fatty acid + 1,2-Diacyl-sn-glycerol. Glycerol + Fatty acid <=> Triacylglycerol (R01350, EC 3.1.1.34). Catalysed by lipoprotein lipase: LPL (118726095).
- 1-Acylglycerol => 1,2-Diacyl-sn-glycerol. 2,3-Dehydroacyl-CoA + 1-Acylglycerol <=> CoA + 1,2-Diacyl-sn-glycerol (R03756, EC 2.3.1.22). Catalysed by 2-acylglycerol O-acyltransferase 3: MOGAT3; 2-acylglycerol O-acyltransferase 2: 118703389, MOGAT2; 2-acylglycerol O-acyltransferase 1: MOGAT1; DGAT1/2-independent enzyme synthesizing storage lipids: TMEM68.
- Glycerone => Glycerone phosphate. ATP + Glycerone <=> ADP + Glycerone phosphate (R01011, EC 2.7.1.29). Catalysed by triose/dihydroxyacetone kinase / FAD-AMP lyase (cyclizing): TKFC (118707307).
- Glycerol <=> D-Glyceraldehyde. Glycerol + NAD+ <=> D-Glyceraldehyde + NADH + H+ (R01036, EC 1.1.1.21). Catalysed by aldehyde reductase: AKR1B1 (118713063).
- D-Glyceraldehyde <=> D-Glycerate. D-Glyceraldehyde + NAD+ + H2O <=> D-Glycerate + NADH + H+ (R01752, EC 1.2.1.3). Catalysed by aldehyde dehydrogenase (NAD+): ALDH16A1 (118712187), 118715078, ALDH1B1 (118716297), ALDH2 (118725462), ALDH3A2 (118726827); aldehyde dehydrogenase family 9 member A1: ALDH9A1 (118721740); aldehyde dehydrogenase family 7 member A1: ALDH7A1 (118702745).
- D-Glycerate => 2-Phospho-D-glycerate. D-Glycerate + ATP <=> 2-Phospho-D-glycerate + ADP (R08572, EC 2.7.1.165). Catalysed by glycerate 2-kinase: GLYCTK (118715160).
- Glycerol <=> D-Glyceraldehyde. Glycerol + NADP+ <=> D-Glyceraldehyde + NADPH + H+ (R01041, EC 1.1.1.2, 1.1.1.21). Catalysed by alcohol dehydrogenase (NADP+): AKR1A1 (118723856); aldehyde reductase: AKR1B1.

[Modules complete in this genome]
- Acylglycerol degradation (M00098)
- Triacylglycerol biosynthesis (M00089)
